Heme biosynthesis in Wenyingzhuangia fucanilytica CZ1127

Genome GCF_001697185.1 (Bacteroidota); 13 of 14 orthologous groups present.

- GlnS, Glutamyl-tRNA synthetase (COG0008; EC 6.1.1.17): AXE80_RS13515 (WP_068828264.1, 504 aa), AXE80_RS13965 (WP_068828445.1, 695 aa)
- HemA, Glutamyl-tRNA reductase (COG0373; EC 1.2.1.70): AXE80_RS07910 (WP_068826080.1, 418 aa)
- HemL, Glutamate-1-semialdehyde aminotransferase (COG0001; EC 5.4.3.8): AXE80_RS07890 (WP_068826072.1, 429 aa)
- HemB, Delta-aminolevulinic acid dehydratase (porphobilinogen synthase) (COG0113; EC 4.2.1.24): AXE80_RS07895 (WP_068826074.1, 322 aa)
- HemC, Porphobilinogen deaminase (COG0181; EC 2.5.1.61): AXE80_RS07905 (WP_068826078.1, 306 aa)
- HemD, Uroporphyrinogen-III synthase (COG1587; EC 4.2.1.75): AXE80_RS03120 (WP_068824439.1, 249 aa), AXE80_RS07900 (WP_068826076.1, 214 aa)
- HemE, Uroporphyrinogen-III decarboxylase (COG0407; EC 4.1.1.37): AXE80_RS07880 (WP_068826069.1, 341 aa)
- HemF, Coproporphyrinogen III oxidase, oxygen-dependent (COG0408; EC 1.3.3.3): AXE80_RS07875 (WP_068826067.1, 300 aa)
- HemN, Coproporphyrinogen III oxidase, SAM-dependent (COG0635; EC 1.3.98.3): AXE80_RS05195 (WP_068825098.1, 449 aa), AXE80_RS10965 (WP_068827226.1, 374 aa)
- FldA, Protoporphyrinogen IX dehydrogenase (menaquionone) (COG0716; EC 1.3.5.3): AXE80_RS08615 (WP_068826349.1, 169 aa)
- HemJ, Protoporphyrinogen oxidase HemJ (COG1981; EC 1.3.99.-): AXE80_RS07930 (WP_068828780.1, 183 aa)
- HemH, Protoheme ferro-lyase (ferrochelatase) (COG0276; EC 4.99.1.1): AXE80_RS07925 (WP_068826086.1, 338 aa)
- CysG2, Siroheme synthase (precorrin-2 oxidase/ferrochelatase domain) (COG1648; EC 1.3.1.76): AXE80_RS01535 (WP_068824160.1, 198 aa)
Not found in this genome: HemY (COG1232)
